Photosynthesis > photophosphorylation > photosystem II > assembly > assembly factor *(RBD1)
Solanum tuberosum, MapMan bin assignment (Mercator4 v7, UniTato)

Identifier: 1.1.1.3.14
Parent bin: Photosynthesis > photophosphorylation > photosystem II > assembly

Genes assigned to this bin (1):
- Soltu.DM.01G037150
